Organism: Calamus simplicifolius
Source: MapMan bin assignment (PLAZA 5.0)

Genes assigned to this bin (2):
- CALSI_Maker00012862
- CALSI_Maker00014129

MapMan bin: Cell cycle organisation > organelle division > plastid division > peptidoglycan system > UDP-N-acetylmuramic acid pentapeptide formation > enzyme MurF
Identifier: 13.6.1.8.2.4
Parent bin: Cell cycle organisation > organelle division > plastid division > peptidoglycan system > UDP-N-acetylmuramic acid pentapeptide formation
